Phosphatidylinositol phosphate biosynthesis in Tamaricihabitans halophyticus

Class: Phospholipid metabolism. Proteins placed by automatic annotation (unreviewed entries).

Member. Genes: EV191_12538 (A0A4R2PZE0)
  a CDP-1,2-diacyl-sn-glycerol + 1D-myo-inositol 3-phosphate = a 1,2-diacyl-sn-glycero-3-phospho-(1D-myo-inositol-3-phosphate) + CMP + H(+) [RHEA:60504]
  1,2-di-(9Z-octadecenoyl)-sn-glycero-3-cytidine-5'-diphosphate + 1D-myo-inositol 3-phosphate = 1,2-di-(9Z-octadecenoyl)-sn-glycero-3-phospho-(1D-myo-inositol-3-phosphate) + CMP + H(+) [RHEA:61216]
